UDP-alpha-D-xylose biosynthesis in Agrilus planipennis

Class: Nucleotide-sugar biosynthesis. Proteins placed by automatic annotation (unreviewed entries).

Sub-pathway: UDP-alpha-D-xylose from UDP-alpha-D-glucuronate
Step 1 of 1: UDP-glucuronate decarboxylase (EC 4.1.1.35). Genes: LOC108735972 (A0A1W4WU98)
  UDP-alpha-D-glucuronate + H(+) = UDP-alpha-D-xylose + CO2 [RHEA:23916]
